One subsystem of 1241978.5 (emmamglass/ProbioticsAndWomensHealth), a genome-scale metabolic model of Chryseobacterium bernardetii: 15 reactions and 16 genes.
The model file names no subsystems; reactions are grouped by the subsystem or pathway that their identifiers have in BiGG, VMH, KEGG or MetaCyc, so a group may be only a fragment of its pathway.
The model names genes by KEGG entries, such as cni:Calni_0201. These are probably homologs, not this organism's own genes.

1. (R)-Pantoate:NADP+ 2-oxidoreductase, EC 1.1.1.169
   Pantoate + NADP ⇌ NADPH + H+ + 2-Dehydropantoate  (cytosol)
   Genes: cni:Calni_0201 or cben:EG339_15630

2. 3-CH3-2-OXOBUTANOATE-OH-CH3-XFER-RXN, EC 2.1.2.11
   3-Methyl-2-oxobutanoate + H2O + 5-10-Methylenetetrahydrofolate ⇌ 2-Dehydropantoate + Tetrahydrofolate  (cytosol)
   Genes: chz:CHSO_4720

3. ATP:pantothenate 4'-phosphotransferase, EC 2.7.1.33, 2.7.1.34
   Pantetheine + ATP ⇌ Phosphopantetheine + ADP + H+  (cytosol)
   Genes: cben:EG339_06465

4. Pantetheine-Phosphate Adenylyltransferase, EC 2.7.7.3
   Phosphopantetheine + ATP → Dephospho-CoA + PPi  (cytosol)
   Genes: mgos:DIU38_013430 or carh:EGY05_01010

5. Dephospho-Coa Kinase, EC 2.7.1.24
   ATP + Dephospho-CoA → ADP + CoA + H+  (cytosol)
   Genes: cben:EG339_03070 or pdt:Prede_1602

6. [Acyl-carrier-protein] 4'-pantetheine-phosphohydrolase, EC 3.1.4.14
   H2O + ACP ⇌ apo-ACP + 2 H+ + Phosphopantetheine  (cytosol)
   Genes: cben:EG339_01980

7. CoA:apo-[acyl-carrier-protein] pantetheinephosphotransferase, EC 2.7.8.-, 2.7.8.7
   apo-ACP + CoA ⇌ Adenosine 3-5-bisphosphate + ACP  (cytosol)
   Genes: cben:EG339_22735 or nci:NCTC10296_00707

8. ATP:pantothenate 4'-phosphotransferase, EC 2.7.1.33
   N-Pantothenoylcysteine + ATP ⇌ (R)-4'-Phosphopantothenoyl-L-cysteine + ADP + H+  (cytosol)
   Genes: cben:EG339_06465

9. N-[(R)-4'-Phosphopantothenoyl]-L-cysteine carboxy-lyase, EC 4.1.1.36
   (R)-4'-Phosphopantothenoyl-L-cysteine + H+ → CO2 + Phosphopantetheine  (cytosol)
   Genes: cben:EG339_04680

10. Acetolactate Synthase, EC 2.2.1.6
   2 Pyruvate + H+ → CO2 + ALCTT  (cytosol)
   Genes: chz:CHSO_1542 or cben:EG339_13440

11. 2,3-Dihydroxy-3-Methylbutanoate:Nadp+ Oxidoreductase (Isomerizing), EC 1.1.1.86
   ALCTT + NADPH + H+ ⇌ 2,3-Dihydroxy-isovalerate + NADP  (cytosol)
   Genes: cben:EG339_13450

12. 2,3-Dihydroxy-3-methylbutanoate hydro-lyase, EC 4.2.1.9
   2,3-Dihydroxy-isovalerate → H2O + 3-Methyl-2-oxobutanoate  (cytosol)
   Genes: cben:EG339_13435

13. ATP:pantothenate 4-phosphotransferase
   PAN [extracellular] + H2O [cytosol] + ATP [cytosol] → ADP [cytosol] + Phosphate [cytosol] + H+ [cytosol] + PAN [cytosol]

14. ATP:pantothenate 4'-phosphotransferase, EC 2.7.1.33
   PAN + ATP ⇌ 4-phosphopantothenate + ADP + H+  (cytosol)
   Genes: cben:EG339_06465

15. (R)-4'-Phosphopantothenate:L-Cysteine Ligase, EC 6.3.2.5
   4-phosphopantothenate + CTP + L-Cysteine → PPi + CMP + 2 H+ + (R)-4'-Phosphopantothenoyl-L-cysteine  (cytosol)
   Genes: cben:EG339_04680

Genes: chz:CHSO_4720, cben:EG339_13450, cni:Calni_0201, cben:EG339_15630, mgos:DIU38_013430, carh:EGY05_01010, cben:EG339_06465, chz:CHSO_1542, cben:EG339_13440, cben:EG339_22735, nci:NCTC10296_00707, cben:EG339_03070, pdt:Prede_1602, cben:EG339_01980, cben:EG339_04680, cben:EG339_13435

Subsystem: Pantothenate and CoA biosynthesis